Organism: Nonlabens tegetincola. Proteins placed by automatic annotation (unreviewed entries).

Sub-pathway: glutathione from L-cysteine and L-glutamate
Step 2 of 2: glutathione synthase (EC 6.3.2.3). Genes: gshB (JCM19294_747, A0A090Q4U8)
  gamma-L-glutamyl-L-cysteine + glycine + ATP = glutathione + ADP + phosphate + H(+) [RHEA:13557]

Pathway: glutathione biosynthesis (sulfur metabolism) in Nonlabens tegetincola.
